Gut microbiome atlas model msp_1484, a genome-scale metabolic model of unclassified Clostridiales 6 (metagenomic species pangenome msp_1484): subsystems with one or two reactions
The model file names no subsystems; reactions are grouped by the subsystem or pathway that their identifiers have in BiGG, VMH, KEGG or MetaCyc, so a group may be only a fragment of its pathway.

(aminomethyl)phosphonate degradation
- H2O + PPi → 2 Phosphate + 2 H+ in the cytosol. Pyrophosphate phosphohydrolase (EC 3.6.1.1), no gene assigned.

superoxide radicals degradation
- 2 O2- → O2 + H2O2 in the cytosol. Superoxide:superoxide oxidoreductase (EC 1.15.1.1), no gene assigned.

Carbon fixation pathways in prokaryotes
- Acetyl-CoA + Oxaloacetate → (3S)-Citryl-CoA in the cytosol. (3S)-Citryl-CoA oxaloacetate-lyase (EC 4.1.3.34), no gene assigned.

Synthesis and degradation of ketone bodies
- HMG-CoA ⇌ Acetyl-CoA + Acetoacetate in the cytosol. (S)-3-Hydroxy-3-methylglutaryl-CoA acetoacetate-lyase (EC 4.1.3.4), no gene assigned.
- Succinyl-CoA + Acetoacetate ⇌ Succinate + Acetoacetyl-CoA in the cytosol. Succinyl-CoA:3-oxo-acid CoA-transferase (EC 2.8.3.5), no gene assigned.

S-methyl-5-thio-alpha-D-ribose 1-phosphate degradation II
- MTTL + O-Acetyl-L-homoserine → Acetate + L-Methionine + H+ in the cytosol. O-Acetyl-L-homoserine acetate-lyase (adding methanethiol) (EC 2.5.1.49, 4.2.99.10), no gene assigned.

beta-Alanine metabolism
- H2O + NAD + 3-Aminopropanal → NADH + 2 H+ + beta-Alanine in the cytosol. beta-Aminopropion aldehyde:NAD+ oxidoreductase (EC 1.2.1.3), no gene assigned.
- 3-Hydroxypropanoyl-CoA ⇌ H2O + Acrylyl-CoA in the cytosol. 3-Hydroxypropionyl-CoA hydro-lyase (EC 4.2.1.17), no gene assigned.

glycerol degradation V
- Phosphoenolpyruvate + Glycerone → Pyruvate + Glycerone-phosphate in the cytosol. Phosphoenolpyruvate:glycerone phosphotransferase (EC 2.7.1.121), no gene assigned.

choline-O-sulfate degradation
- H2O + Choline sulfate → Sulfate + H+ + Choline in the cytosol. Choline sulfate sulfohydrolase (EC 3.1.6.6), no gene assigned.

superpathway of (Kdo)2-lipid A biosynthesis
- D-Arabinose5-phosphate ⇌ D-Ribulose5-phosphate in the cytosol. D-Arabinose-5-phosphate ketol-isomerase (EC 5.3.1.13), no gene assigned.

succinoglycan biosynthesis
- UDP-galactose + Undecaprenylphosphate ⇌ UMP + alpha-D-Galactosyl-diphosphoundecaprenol in the cytosol. UDP galactose:undecaprenyl-phosphate galactose phosphotransferase (EC 2.7.8.6), no gene assigned.

4-hydroxyphenylacetate degradation
- 4-Hydroxy-2-ketopimelate ⇌ Pyruvate + 4-Oxobutanoate in the cytosol. 4-hydroxy-2-oxo-heptandioate succinate semialdehyde-lyase (EC 4.1.2.-), no gene assigned.

L-idonate degradation
- NADH + H+ + 5-Dehydrogluconate → NAD + GLCN in the cytosol. D-Gluconate:NAD+ 5-oxidoreductase (EC 1.1.1.69), no gene assigned.
- NADPH + H+ + 5-Dehydrogluconate → NADP + GLCN in the cytosol. D-Gluconate:NADP+ 5-oxidoreductase (EC 1.1.1.69), no gene assigned.

sedoheptulose bisphosphate bypass
- ATP + Sedoheptulose7-phosphate → ADP + Sedoheptulose 1,7-bisphosphate in the cytosol. ATP:Sedoheptulose 7-phosphate 1-phosphotransferase (EC 2.7.1.11), no gene assigned.

L-lysine biosynthesis I
- Pyruvate + L-Aspartate4-semialdehyde → 2 H2O + H+ + Dihydrodipicolinate in the cytosol. L-Aspartate-4-semialdehyde hydro-lyase (adding pyruvate and (EC 4.2.1.52), no gene assigned.

C5-Branched dibasic acid metabolism
- Succinyl-CoA + Itaconate ⇌ Succinate + Itaconyl-CoA in the cytosol. Succinyl-CoA:citramalate CoA-transferase (EC 2.8.3.7), no gene assigned.

Ascorbate and aldarate metabolism
- 2 H2O + NAD + Glucurone → NADH + 3 H+ + D-Glucarate in the cytosol. D-Glucuronolactone:NAD+ oxidoreductase (EC 1.2.1.3), no gene assigned.
- H2O + L-Galactose 1-phosphate → Phosphate + H+ + L-Galactose in the cytosol. rxn07489 (EC 3.1.3.-), no gene assigned.

superpathway of seleno-compound metabolism
- O-Acetyl-L-serine + Selenide ⇌ Acetate + H+ + Selenocysteine in the cytosol. O3-Acetyl-L-serine acetate-lyase (adding hydrogen sulfide) (EC 2.5.1.47), no gene assigned.

Caprolactam degradation
- H2O + 2-Oxepanone → H+ + 6-Hydroxyhexanoate in the cytosol. epsilon-Caprolactone lactonohydrolase (EC 3.1.1.17), no gene assigned.

arachidonate metabolites biosynthesis
- H2O + Leukotriene C4 ⇌ L-Glutamate + LTD4 in the cytosol. (5-Glutamyl)-peptide:amino-acid 5-glutamyltransferase (EC 2.3.2.2), no gene assigned.

Folate biosynthesis
- 3 H2O + 7,8-Dihydroneopterin 3'-triphosphate → 3 Phosphate + 3 H+ + Dihydroneopterin in the cytosol. 2-Amino-4-hydroxy-6-(erythro-1,2,3-trihydroxypropyl) (EC 3.1.3.1), no gene assigned.

lactose degradation II
- H2O + 3-Ketolactose → beta-D-Glucose + 3-Keto-beta-D-galactose in the cytosol. 3-Ketolactose galactohydrolase (EC 3.2.1.23), no gene assigned.

Phenylpropanoid biosynthesis
- H2O + beta-D-Glucosyl-2-coumarinate → D-Glucose + 2-Coumarinate in the cytosol. beta-D-Glucosyl-2-coumarinate glucohydrolase (EC 3.2.1.21), no gene assigned.

Styrene degradation
- Acetyl-CoA + Acrylate ⇌ Acetate + Acrylyl-CoA in the cytosol. rxn03799 (EC 2.8.3.12), no gene assigned.
- NH3 + PACT → 2 H2O + H+ + Benzyl cyanide in the cytosol. phenylacetonitrile aminohydrolase (EC 3.5.5.1), no gene assigned.

poly(ribitol phosphate) wall teichoic acid biosynthesis I (B. subtilis)
- UDP-N-acetyl-D-mannosamine + Undecaprenyl diphospho N-acetyl-glucosamine ⇌ UDP + N-Acetyl-beta-D-mannosaminyl-1,4-N-acetyl-D- glucosaminyldiphosphoundecaprenol in the cytosol. UDP-N-acetyl-D-mannosamine:N-acetyl-beta-D- (EC 2.4.1.187), no gene assigned.

acetyl-CoA fermentation to butanoate II
- NADPH + H+ + Acetoacetyl-CoA → NADP + 3-Hydroxybutanoyl-CoA in the cytosol. (S)-3-Hydroxybutanoyl-CoA:NADP+ oxidoreductase (EC 1.1.1.157), no gene assigned.

Aminobenzoate degradation
- 2 H2O + Cyanobenzene ⇌ NH3 + Benzoate in the cytosol. Nitrile aminohydrolase (EC 3.5.5.1), no gene assigned.

unsaturated, even numbered fatty acid beta-oxidation
- H2O + Crotonyl-CoA ⇌ 3-Hydroxybutanoyl-CoA in the cytosol. rxn03874 (EC 4.2.1.17), no gene assigned.

Butirosin and neomycin biosynthesis
- NADH + FMN + H+ → NAD + FMNH2 in the cytosol. FMNH2:NAD+ oxidoreductase (EC 1.5.1.29), no gene assigned.
- NADPH + FMN + H+ → NADP + FMNH2 in the cytosol. FMNH2:NADP+ oxidoreductase (EC 1.5.1.29), no gene assigned.

Biosynthesis of ansamycins
- ribose-5-phosphate + Aminofructose 6-phosphate → Sedoheptulose7-phosphate + Iminoerythrose 4-phosphate in the cytosol. sedoheptulose-7-phosphate:D-glyceraldehyde-3-phosphate (EC 2.2.1.1), no gene assigned.

Biosynthesis of vancomycin group antibiotics
- FMN + (S)-4-Hydroxymandelate → FMNH2 + 4-Hydroxybenzoylformate in the cytosol. rxn04482, no gene assigned.

adenosylcobalamin biosynthesis II (aerobic)
- S-Adenosyl-homocysteine + H+ + Precorrin 2 → S-Adenosyl-L-methionine + Precorrin 1 in the cytosol. S-adenosyl-L-methionine:precorrin-1 C-methyltransferase (EC 2.1.1.107), no gene assigned.
- S-Adenosyl-homocysteine + H+ + Precorrin 1 → S-Adenosyl-L-methionine + UroporphyrinogenIII in the cytosol. S-adenosyl-L-methionine:uroporphyrinogen-III C-methyltransferase (EC 2.1.1.107), no gene assigned.

glycine betaine biosynthesis IV (from glycine)
- S-Adenosyl-L-methionine + Sarcosine → S-Adenosyl-homocysteine + H+ + Dimethylglycine in the cytosol. S-adenosyl-L-methionine:sarcosine N-methyltransferase (EC 2.1.1.156, 2.1.1.157), no gene assigned.
- S-Adenosyl-homocysteine + H+ + BET → S-Adenosyl-L-methionine + Dimethylglycine in the cytosol. S-adenosyl-L-methionine:N,N-dimethylglycine N-methyltransferase (EC 2.1.1.157), no gene assigned.

long-chain fatty acid activation
- ATP + CoA + H+ + Myristic acid → PPi + AMP + Myristoyl-CoA in the cytosol. fatty-acid--CoA ligase (tetradecanoate) (EC 6.2.1.3), no gene assigned.

N-Glycan biosynthesis
- GDP-mannose + Dolichyl phosphate ⇌ GDP + Dolichyl phosphate D-mannose in the cytosol. GDPmannose:dolichyl-phosphate O-beta-D-mannosyltransferase (EC 2.4.1.83), no gene assigned.

Ether lipid metabolism
- Acyl-CoA + 1-Alkyl-sn-glycero-3-phosphate → CoA + 2-Acyl-1-alkyl-sn-glycero-3-phosphate in the cytosol. Acetyl-CoA:1-alkyl-sn-glycero-3-phosphate 2-O-acetyltransferase (EC 2.3.1.51), no gene assigned.

Glycosphingolipid biosynthesis - ganglio series
- H2O + GM2 → N-Acetyl-D-chondrosamine + GM3 in the cytosol. N-Acetyl-D-galactosaminyl-(N-acetylneuraminyl)-D-galactosyl-D- (EC 3.2.1.52), no gene assigned.

Penicillin and cephalosporin biosynthesis
- H2O + Penam → H+ + Penicilloic acid in the cytosol. Penicillin hydrolase (EC 3.5.2.6), no gene assigned.

UREA CYCLE
- 2 ATP + NH3 + H2CO3 → 2 ADP + Phosphate + H+ + Carbamoylphosphate in the cytosol. rxn07456 (EC 6.3.5.5), no gene assigned.

vancomycin resistance I
- H2O + Ala-Ala ⇌ 2 D-Alanine in the cytosol. D-Ala-D-Ala dipeptidase (EC 3.4.13.22, 3.4.17.14), no gene assigned.

Biosynthesis of unsaturated fatty acids
- NADPH + H+ + 3-Oxostearoyl-CoA → NADP + 3-Hydroxystearoyl-CoA in the cytosol. rxn07573 (EC 1.1.1.-), no gene assigned.

Geraniol degradation
- H2O + (2E)-5-Methylhexa-2,4-dienoyl-CoA → 3-Hydroxy-5-methylhex-4-enoyl-CoA in the cytosol. 3-hydroxy-5-methylhex-4-enoyl-CoA hydro-lyase (EC 4.2.1.17), no gene assigned.

enterobacterial common antigen biosynthesis
- UDP-N-acetylglucosamine + Undecaprenylphosphate ⇌ UMP + Undecaprenyl diphospho N-acetyl-glucosamine in the cytosol. UDP-N-acetylglucosamine:undecaprenylphosphate N-acetylglucosamine -1-phosphate transferase (EC 2.7.8.33), no gene assigned.

superpathway of fatty acid biosynthesis II (plant)
- NADH + H+ + (2E)-Hexadecenoyl-[acp] → NAD + Palmitoyl-ACP in the cytosol. enoyl-[acyl-carrier-protein] reductase (NADH) (n-C16:0) (EC 1.3.1.9), no gene assigned.

superpathway of phospholipid biosynthesis I (bacteria)
- Glycerol-3-phosphate + strcoa → CoA + 1-octadecanoyl-sn-glycerol 3-phosphate in the cytosol. stearoyl-glycerol-3-phosphate O-acyltransferase (EC 2.3.1.15), no gene assigned.

Arachidonic acid metabolism
- Leukotriene C4 + Amino acid ⇌ LTD4 + 5-L-Glutamyl amino acid in the cytosol. (5-Glutamyl)-peptide:amino-acid 5-glutamyltransferase (EC 2.3.2.2), no gene assigned.

sulfide oxidation III (persulfide dioxygenase)
- H2O + O2 + S-Sulfanylglutathione → GSH + Sulfite in the cytosol. S-sulfanylglutathione:oxygen oxidoreductase (EC 1.13.11.18), no gene assigned.

ATP biosynthesis
- ADP [cytosol] + Phosphate [cytosol] + 4 H+ [extracellularC] → H2O [cytosol] + ATP [cytosol] + 3 H+ [cytosol]. ATP synthase (four protons for one ATP) (periplasm) (EC 3.6.3.14, 7.1.2.2), no gene assigned.

L-leucine degradation I
- ADP + Phosphate + Isovaleryl-CoA → ATP + CoA + Isovaleric acid in the cytosol. 4-Methyl-2-oxopentanoate:NAD+ oxidoreductase (EC 1.2.1.25), no gene assigned.